Organism: Synechococcus elongatus PCC 7942 = FACHB-805. Proteins placed by automatic annotation (unreviewed entries).

Sub-pathway: AMP from IMP
Step 2 of 2: adenylosuccinate lyase (EC 4.3.2.2). Genes: Synpcc7942_0315 (Q31RH2), purB (Q93RM1)
  (2S)-2-[5-amino-1-(5-phospho-beta-D-ribosyl)imidazole-4-carboxamido]succinate = 5-amino-1-(5-phospho-beta-D-ribosyl)imidazole-4-carboxamide + fumarate [RHEA:23920]
  N(6)-(1,2-dicarboxyethyl)-AMP = fumarate + AMP [RHEA:16853]

Pathway: AMP biosynthesis via de novo pathway (purine metabolism) in Synechococcus elongatus PCC 7942 = FACHB-805.
